One subsystem of EMBL GEMs Nocardiopsis flavescens CGMCC 4 5723, a genome-scale metabolic model of Nocardiopsis flavescens CGMCC 4 5723: 5 reactions and 3 genes.
The model file names no subsystems; reactions are grouped by the subsystem or pathway that their identifiers have in BiGG, VMH, KEGG or MetaCyc, so a group may be only a fragment of its pathway.

1. Acetyl CoA C acyltransferase  decanoyl CoA, EC 2.3.1.16
   Acetyl-CoA + Decanoyl CoA <-> 3-Oxododecanoyl-CoA + CoA  (cytosol)
   Genes: WP_073383299.1

2. Acetyl CoA C acyltransferase  dodecanoyl CoA
   Acetyl-CoA + Dodecanoyl CoA n C120CoA <-> 3-Oxotetradecanoyl-CoA + CoA  (cytosol)
   Genes: WP_073383299.1

3. Acyl CoA dehydrogenase  2 methylbutnoyl CoA, EC 1.3.99.2
   O2 + 2 2-Methylbutanoyl-CoA -> 2 H2O + 2 Trans-2-Methylbut-2-enoyl-CoA  (cytosol)
   Genes: WP_073380310.1

4. Acyl CoA dehydrogenase  decanoyl CoA, EC 1.1.1, 1.3.99.3
   NAD+ + Decanoyl CoA <-> Trans-Dec-2-enoyl-CoA + H+ + NADH  (cytosol)
   Genes: WP_073380310.1 or WP_073380787.1

5. Acyl CoA dehydrogenase  dodecanoyl CoA
   NAD+ + Dodecanoyl CoA n C120CoA <-> H+ + NADH + Trans Dodec 2 enoyl CoA  (cytosol)
   Genes: WP_073380310.1 or WP_073380787.1

Subsystem: Lipids